Starch and sucrose metabolism in Microbacterium luticocti DSM 19459
Subsystem of EMBL GEMs Microbacterium luticocti DSM 19459, a genome-scale metabolic model of Microbacterium luticocti DSM 19459. It holds 4 reactions and 3 genes.
The model file names no subsystems; reactions are grouped by the subsystem or pathway that their identifiers have in BiGG, VMH, KEGG or MetaCyc, so a group may be only a fragment of its pathway.

reaction | equation | compartment | EC | gene rule | PMID
BGLA: Beta-glucosidase | H2O + Cellobiose => 2 D-Glucose | cytosol | 3.2.1.74 | WP_029145438.1 | -
FFSD1r: Beta-fructofuranosidase | H2O + Alpha,alpha'-Trehalose 6-phosphate => D-Fructose + D-Glucose 6-phosphate | cytosol | - | - | -
MALT: Alpha glucosidase | H2O + Maltose => 2 D-Glucose | cytosol | 3.2.1.20 | WP_029146546.1 | -
MPL: Maltose phosphorylase | Maltose + Phosphate => D-Glucose + Beta D Glucose 1 phosphate | cytosol | 2.4.1.8 | WP_051192045.1 | -